DNA replication in Adineta ricciae

Class: Genetic information processing. Proteins placed by automatic annotation (unreviewed entries).

Member: ribonucleoside-diphosphate reductase (EC 1.17.4.1). Genes: XAT740_LOCUS43968 (A0A815Y4A3)
  a 2'-deoxyribonucleoside 5'-diphosphate + [thioredoxin]-disulfide + H2O = a ribonucleoside 5'-diphosphate + [thioredoxin]-dithiol [RHEA:23252]
